A KEGG organism pathway
Organism: Equus caballus (horse) (Eukaryotes > Animals > Mammals > Perissodactyla)
Genes are placed on KEGG's reference pathway by orthology. The organism may not use every step.

Interactions and regulation (reference wiring, genes placed by orthology)
Key: -> activation, -| inhibition, => induced expression, =| repressed expression, --- binding, -+- dissociation, ..> indirect effect, -/- lost interaction, ... state change.
IL6 -> the complex of IL6ST + IL6R
IFNA1 group (IFNA1, IFND1, IFND2, LOC100064468, LOC100064551, LOC100052921, IFN-ALPHA2, LOC100629951, LOC100053110, LOC100053210, LOC100064612, LOC100629885) -> the complex of IFNAR2 + IFNAR1
TNF -> TNFRSF1A; TNFRSF1B
CCL1 -> CCR8; ACKR4
CCL25 -> CCR9; ACKR4
CCL19/111770212 [CCL19] -> ACKR4; CCR7
100063059 [CCL21]/100060619 [CCL21] -> ACKR4; CCR7
CCL3 -> CCR5
CCL4 -> CCR5
CXCL1/CXCL2/MIP-2BETA -> LOC100058291; CXCR2
CXCL6 -> LOC100058291; CXCR2
CXCL8 -> LOC100058291; CXCR2
IL2 -> the complex of IL2RG + IL2RB + IL2RA; the complex of IL2RG + IL2RB
IL4 -> the complex of IL4R + IL2RG
IL7 -> the complex of IL7R/111769795 [IL7R]/111769802 [IL7R] + IL2RG
IL11 -> the complex of GALT + IL6ST
IL12A/IL12B -> the complex of IL12RB2 + IL12RB1
IL23A -> the complex of IL12RB1 + IL23R
IFNB1/LOC100052658/LOC100147174 -> the complex of IFNAR2 + IFNAR1
100053069 [IFNW] group (100053069 [IFNW], IFN-OMEGA2, IFN-OMEGA1, 100052971 [IFNW], 100053263 [IFNW], 100629859 [IFNW], 111767428 [IFNW]) -> the complex of IFNAR2 + IFNAR1
IFNK -> the complex of IFNAR2 + IFNAR1
IFNE -> the complex of IFNAR2 + IFNAR1
IFNG -> the complex of IFNGR2 + IFNGR1
LTA -> TNFRSF1A; TNFRSF1B; LTBR; TNFRSF14/111767395 [TNFRSF14]
LTB -> LTBR
TNFSF14 -> LTBR; TNFRSF14/111767395 [TNFRSF14]; TNFRSF6B
FASLG -> TNFRSF6B; FAS
TGFB1 is linked to the complex of TGFBR1 + TGFBR2 (relation type not given)
TGFB2/111771316 [TGFB2] is linked to the complex of TGFBR1 + TGFBR2 (relation type not given)
TGFB3 is linked to the complex of TGFBR1 + TGFBR2 and the complex of ACVRL1 + TGFBR2 (relation type not given)
GDF15 is linked to TGFBR2 (relation type not given)
BMP2 -> the complex of BMPR1A + ACVR2A; the complex of BMPR1A + ACVR2B; the complex of BMPR1A + BMPR2; the complex of ACVR2A + BMPR1B; the complex of BMPR1B + ACVR2B; the complex of BMPR2 + BMPR1B
BMP4 -> the complex of BMPR1A + ACVR2A; the complex of BMPR1A + ACVR2B; the complex of BMPR1A + BMPR2; the complex of ACVR2A + BMPR1B; the complex of BMPR1B + ACVR2B; the complex of BMPR2 + BMPR1B
GDF5 -> the complex of BMPR1A + ACVR2A; the complex of BMPR1A + ACVR2B; the complex of BMPR1A + BMPR2; the complex of ACVR2A + BMPR1B; the complex of BMPR1B + ACVR2B; the complex of BMPR2 + BMPR1B
GDF6 -> the complex of BMPR1A + ACVR2A; the complex of BMPR1A + ACVR2B; the complex of BMPR1A + BMPR2; the complex of ACVR2A + BMPR1B; the complex of BMPR1B + ACVR2B; the complex of BMPR2 + BMPR1B
CCL17 -> CCR4
CCL22 -> CCR4
CCL5 -> CCR4; CCR5; CCR3; CCR1
PPBP -> CXCR2
100630489 [PF4] -> CXCR3
CXCL9 -> CXCR3
CXCL10 -> CXCR3
CXCL11 -> CXCR3
IL9 -> the complex of IL9R + IL2RG
IL15 -> the complex of IL15RA + IL2RG + IL2RB
IL21 -> the complex of IL21R + IL2RG
IL27/EBI3 -> the complex of IL27RA + IL6ST
IL31 -> the complex of IL31RA + OSMR
IL1A -> the complex of IL1RAP + IL1R1; IL1R2
IL1B/LOC111768185 -> the complex of IL1RAP + IL1R1; IL1R2
IL1RN -> IL1R2
IL1RN -| the complex of IL1RAP + IL1R1
IL36RN -> the complex of IL1RAP + IL36R
TNFSF15 -> TNFRSF6B; TNFRSF25
TNFSF10 -> TNFRSF10B/102149226 [TNFRSF10A_B]/102150834 [TNFRSF10A_B]
GDF2 is linked to the complex of ACVRL1 + ACVR2A and the complex of ACVRL1 + BMPR2 (relation type not given)
BMP10 is linked to the complex of ACVRL1 + ACVR2A and the complex of ACVRL1 + BMPR2 (relation type not given)
INHA is linked to ACVR2A and ACVR2B (relation type not given)
BMP3 is linked to ACVR2B (relation type not given)
GDF7 -> the complex of BMPR1A + ACVR2A; the complex of BMPR1A + ACVR2B; the complex of BMPR1A + BMPR2; the complex of ACVR2A + BMPR1B; the complex of BMPR1B + ACVR2B; the complex of BMPR2 + BMPR1B
BMP15 -> the complex of BMPR2 + BMPR1B
CCL3 -> CCR1
CCL8 -> CCR5; ACKR4; CCR2; CCR1
100071548 [CCL14] -> CCR1
CXCL13 -> CXCR3; CXCR5/111774228 [CXCR5]
CXCL12 -> CXCR4; ACKR3
CXCL16 -> CXCR6
TSLP -> the complex of CRLF2 + IL7R/111769795 [IL7R]/111769802 [IL7R]
CLCF1 -> the complex of CNTFR + LIFR + IL6ST
CNTF -> the complex of CNTFR + LIFR + IL6ST
CTF1/CTF2 -> the complex of LIFR + IL6ST
LIF -> the complex of LIFR + IL6ST
IL36A -> the complex of IL1RAP + IL36R
IL36B -> the complex of IL1RAP + IL36R
IL36G -> the complex of IL1RAP + IL36R
IL38 -> the complex of IL1RAP + IL36R
IL37/LOC106781724 -> the complex of IL18RAP + IL18R1
IL18 -> the complex of IL18RAP + IL18R1
EDA -> EDAR
EDA -> EDA2R
NGF -> NGFR
GDF10 is linked to the complex of ACVR1B + ACVR2A (relation type not given)
GDF11 is linked to the complex of TGFBR1 + ACVR2A, the complex of TGFBR1 + ACVR2B, the complex of ACVR1B + ACVR2A and the complex of ACVR1B + ACVR2B (relation type not given)
CCL16 -> CCR1
CCL15 -> CCR1
CCL15 -> CCR3
CCL13 -> CCR1; CCR3; ACKR4; CCR2
IL5 -> the complex of IL5RA + CSF2RB/LOC100069576
CSF2 -> the complex of CSF2RB/LOC100069576 + CSF2RA
IL4 -> IL4R; the complex of IL13RA1 + IL4R; the complex of IL4R + IL13RA2
OSM -> the complex of LIFR + IL6ST
OSM -> the complex of OSMR + IL6ST
IL17A -> the complex of IL17RA + IL17RC
IL33 -> the complex of IL33R + IL1RAP
TNFSF11 -> TNFRSF11B; TNFRSF11A
TNFSF12 -> TNFRSF12A
CD70 -> CD27
TNFSF8 -> TNFRSF8
INHBA is linked to the complex of ACVR1B + ACVR2A and the complex of ACVR1B + ACVR2B (relation type not given)
INHBB is linked to the complex of ACVR1B + ACVR2A, the complex of ACVR1B + ACVR2B, the complex of ACVR1C + ACVR2A and the complex of ACVR1C + ACVR2B (relation type not given)
GDF1 is linked to the complex of ACVR1B + ACVR2A, the complex of ACVR1B + ACVR2B, the complex of ACVR1C + ACVR2A and the complex of ACVR1C + ACVR2B (relation type not given)
GDF3 is linked to the complex of ACVR1B + ACVR2A, the complex of ACVR1B + ACVR2B, the complex of ACVR1C + ACVR2A and the complex of ACVR1C + ACVR2B (relation type not given)
NODAL is linked to the complex of ACVR1B + ACVR2A, the complex of ACVR1B + ACVR2B, the complex of ACVR1C + ACVR2A and the complex of ACVR1C + ACVR2B (relation type not given)
MSTN -> the complex of TGFBR1 + ACVR2B; the complex of ACVR1B + ACVR2B
BMP5 -> the complex of ACVR2A + ACVR1; the complex of ACVR1 + ACVR2B; the complex of BMPR2 + ACVR1; the complex of BMPR1A + ACVR2A; the complex of BMPR1A + ACVR2B; the complex of BMPR1A + BMPR2; the complex of BMPR1B + ACVR2A; the complex of BMPR1B + ACVR2B; the complex of BMPR2 + BMPR1B
BMP6 -> the complex of ACVR2A + ACVR1; the complex of ACVR1 + ACVR2B; the complex of BMPR2 + ACVR1; the complex of BMPR1A + ACVR2A; the complex of BMPR1A + ACVR2B; the complex of BMPR1A + BMPR2; the complex of BMPR1B + ACVR2A; the complex of BMPR1B + ACVR2B; the complex of BMPR2 + BMPR1B
BMP7 -> the complex of ACVR2A + ACVR1; the complex of ACVR1 + ACVR2B; the complex of BMPR2 + ACVR1; the complex of BMPR1A + ACVR2A; the complex of BMPR1A + ACVR2B; the complex of BMPR1A + BMPR2; the complex of BMPR1B + ACVR2A; the complex of BMPR1B + ACVR2B; the complex of BMPR2 + BMPR1B
BMP8B/BMP8A -> the complex of ACVR2A + ACVR1; the complex of ACVR1 + ACVR2B; the complex of BMPR2 + ACVR1; the complex of BMPR1A + ACVR2A; the complex of BMPR1A + ACVR2B; the complex of BMPR1A + BMPR2; the complex of BMPR1B + ACVR2A; the complex of BMPR1B + ACVR2B; the complex of BMPR2 + BMPR1B
100071714 [CCL7] -> CCR1; CCR3; CCR2
CCL2 -> CCR2
CCL11 -> CCR3
CCL24 -> CCR3
CCL26 -> CCR3
XCL1 -> XCR1
IL13 -> the complex of IL13RA1 + IL4R; the complex of IL4R + IL13RA2; IL13RA1; IL13RA2
IL10 -> the complex of IL10RB + IL10RA
IL19 -> the complex of IL20RA + IL20RB
IL17F -> the complex of IL17RA + IL17RC
IL17B -> IL17RB
IL17C -> IL17RE
CD40LG -> CD40
TNFSF9 -> TNFRSF9
TNFSF4 -> TNFRSF4
TNFSF18 -> TNFRSF18
GDF9 is linked to the complex of ACVR1B + BMPR2 (relation type not given)
CCL27/111770210 [CCL27] -> CCR2; CCR3; CCR10
CCL28 -> CCR3; CCR10
CCL20 -> CCR6
CX3CL1 -> CX3CR1
EPO -> EPOR
GH1 -> GHR
PRL -> PRLR
THPO -> MPL
IL20 -> the complex of IL20RA + IL20RB; the complex of IL22RA1 + IL20RB
IL24 -> the complex of IL20RA + IL20RB; the complex of IL22RA1 + IL20RB
IL22 -> the complex of IL10RB + IL22RA1
IL26 -> the complex of IL20RA + IL10RB
IL25 -> the complex of IL17RB + IL17RA
IL16 -> CD4
TNFSF13 -> TNFRSF17; TNFRSF13B
TNFSF13B -> TNFRSF17; TNFRSF13B; TNFRSF13C
AMH is linked to the complex of ACVR1 + AMHR2 and the complex of BMPR1A + AMHR2 (relation type not given)
CSF3 -> CSF3R
LEP -> LEPR
100067228 [IFNL2_3]/LOC100147106/LOC100629870 -> the complex of IL10RB + IFNLR1
IL28B/100071430 [IFNL1] -> the complex of IL10RB + IFNLR1
IL34 -> CSF1R
CSF1 -> CSF1R

Genes
CCL1 (102150259): C-C motif chemokine 1 [K05514]
CCL25 (100066885): C-C motif chemokine 25 [K13072]
CCL19 (100630643): C-C motif chemokine 19 [K05512]
111770212: C-C motif chemokine 19-like isoform X1 [K05512]
100063059: C-C motif chemokine 21 [K16062]
100060619: LOW QUALITY PROTEIN: C-C motif chemokine 21 [K16062]
CCL3 (100057909): C-C motif chemokine 3 precursor [K05408]
CCL4 (100057859): C-C motif chemokine 4 [K12964]
CCL17 (100630824): C-C motif chemokine 17 isoform X2 [K21083]
CCL22 (100062332): C-C motif chemokine 22 [K21095]
CCL5 (100033925): C-C motif chemokine 5 precursor [K12499]
CCL8 (100033927): C-C motif chemokine 8 precursor [K16596]
100071548: C-C motif chemokine 14 [K21092]
CCL16 (100146114): C-C motif chemokine 16 [K21093]
CCL15 (100071540): C-C motif chemokine 15 isoform X1 [K05511]
CCL13 (100033951): C-C motif chemokine 13 precursor [K16595]
100071714: C-C motif chemokine 7 [K05509]
CCL2 (100034136): C-C motif chemokine 2 precursor [K14624]
CCL11 (100033949): eotaxin precursor [K16597]
CCL24 (100061208): C-C motif chemokine 24 [K21097]
CCL26 (100630602): C-C motif chemokine 26 [K21096]
CCL27 (102147669): C-C motif chemokine 27 [K16598]
111770210: uncharacterized protein LOC111770210 isoform X1 [K16598]
CCL28 (100629419): C-C motif chemokine 28 [K05513]
CCL20 (100629808): C-C motif chemokine 20 isoform X1 [K14625]
CXCL1 (100034121): chemokine (C-X-C motif) ligand 1 (melanoma growth stimulating activity, alpha) precursor [K05505]
CXCL2 (100233237): C-X-C motif chemokine 2 precursor [K05505]
MIP-2BETA (100056258): uncharacterized protein LOC100056258 precursor [K05505]
CXCL6 (100033988): C-X-C motif chemokine 6 precursor [K05506]
CXCL8 (100037400): interleukin-8 precursor [K10030]
PPBP (100055973): platelet basic protein [K10029]
100630489: platelet factor 4 isoform X1 [K05407]
CXCL9 (100057927): C-X-C motif chemokine 9 precursor [K05416]
CXCL10 (100050993): C-X-C motif chemokine 10 precursor [K12671]
CXCL11 (100629807): C-X-C motif chemokine 11 precursor [K12672]
CXCL13 (100629997): C-X-C motif chemokine 13 [K10032]
CXCL12 (100049872): stromal cell-derived factor 1 isoform X1 [K10031]
CXCL16 (100061442): C-X-C motif chemokine 16 [K10035]
CXCL14 (100072697): C-X-C motif chemokine 14 [K10033]
CXCL17 (100629292): C-X-C motif chemokine 17 [K22627]
100630667: C-X-C motif chemokine 17 [K22627]
XCL1 (100057696): lymphotactin [K05507]
CX3CL1 (102150350): fractalkine isoform X1 [K05508]
IL2 (100034204): interleukin-2 precursor [K05429]
IL4 (100034225): interleukin-4 precursor [K05430]
IL7 (100059131): interleukin-7 isoform X3 [K05431]
IL9 (100062710): interleukin-9 [K05432]
IL15 (100034058): interleukin-15 [K05433]
IL21 (100063803): interleukin-21 [K05434]
TSLP (100302635): thymic stromal lymphopoietin precursor [K05436]
IL5 (100034199): interleukin-5 precursor [K05428]
CSF2 (100033981): granulocyte-macrophage colony-stimulating factor precursor [K05427]
IL13 (100034113): interleukin-13 precursor [K05435]
EPO (100033849): erythropoietin precursor [K05437]
GH1 (100034180): somatotropin precursor [K05438]
PRL (100034034): prolactin precursor [K05439]
THPO (100059159): thrombopoietin isoform X3 [K06854]
CSF3 (100033922): granulocyte colony-stimulating factor isoform 2 [K05423]
LEP (100034042): leptin precursor [K05424]
IL6 (100034196): interleukin-6 precursor [K05405]
IL11 (100056037): interleukin-11 isoform X1 [K05417]
IL12A (100034215): interleukin-12 subunit alpha [K05406]
IL12B (100034222): interleukin-12 subunit beta precursor [K05425]
IL23A (100034230): interleukin-23 subunit alpha precursor [K05426]
IL27 (100066317): interleukin-27 subunit alpha [K22629]
EBI3 (100063061): interleukin-27 subunit beta [K24476]
IL31 (102149194): interleukin-31 [K22631]
CLCF1 (100146651): cardiotrophin-like cytokine factor 1 isoform X1 [K05421]
CNTF (100629778): ciliary neurotrophic factor [K05420]
CTF1 (100065094): LOW QUALITY PROTEIN: cardiotrophin-1 [K05422]
CTF2 (100065061): cardiotrophin-2 [K24382]
LIF (100629131): leukemia inhibitory factor isoform X1 [K05419]
OSM (100064031): oncostatin-M [K05418]
IL10 (100034187): interleukin-10 precursor [K05443]
IL19 (100055588): LOW QUALITY PROTEIN: interleukin-19 [K05444]
IL20 (100055632): interleukin-20 [K22667]
IL24 (100055675): interleukin-24 [K22668]
IL22 (100058976): interleukin-22 [K05445]
IL26 (100629204): LOW QUALITY PROTEIN: interleukin-26 [K05446]
100067228: interferon lambda-3-like [K22669]
LOC100147106 (100147106): interferon lambda-3-like [K22669]
LOC100629870 (100629870): interferon lambda-3-like [K22669]
IL28B (100146825): interferon lambda-1 [K05447]
100071430: interferon lambda-1-like [K05447]
LOC100064468 (100064468): interferon alpha-2-like [K05414]
LOC100064551 (100064551): interferon alpha-2-like [K05414]
LOC100052921 (100052921): interferon alpha-4 precursor [K05414]
IFN-ALPHA2 (100052818): interferon alpha-2 precursor [K05414]
LOC100629951 (100629951): interferon alpha-1 [K05414]
LOC100053110 (100053110): interferon alpha-4 [K05414]
IFNA1 (100053022): interferon alpha-1 precursor [K05414]
LOC100053210 (100053210): interferon alpha-2-like [K05414]
LOC100064612 (100064612): interferon alpha-2-like [K05414]
IFND1 (100064731): interferon delta 1 precursor [K05414]
IFND2 (100064975): interferon-delta 2 precursor [K05414]
LOC100629885 (100629885): interferon alpha-2-like [K05414]
IFNB1 (100052545): interferon beta precursor [K05415]
LOC100052658 (100052658): interferon beta-like [K05415]
LOC100147174 (100147174): interferon beta [K05415]
100053069: interferon omega-2 [K05440]
IFN-OMEGA2 (100052867): interferon omega-2 precursor [K05440]
IFN-OMEGA1 (100036553): interferon omega-1 precursor [K05440]
100052971: interferon omega-2-like [K05440]
100053263: interferon omega-2 [K05440]
100629859: interferon omega-2-like [K05440]
111767428: interferon omega-1 [K05440]
IFNK (100067055): interferon kappa [K05441]
IFNE (100065067): interferon epsilon [K05442]
IFNG (100034181): interferon gamma precursor [K04687]
IL1A (100064969): interleukin-1 alpha precursor [K04383]
IL1B (100034237): interleukin-1 beta [K04519]
IL1B (100052414): interleukin-1 beta [K04519]
LOC111768185 (111768185): interleukin-1 beta-like [K04519]
IL1RN (100034236): interleukin-1 receptor antagonist protein precursor [K05481]
IL36RN (100065154): interleukin-36 receptor antagonist protein [K05483]
IL36A (100065063): interleukin-36 alpha [K05484]
IL36B (100065096): interleukin-36 beta [K05486]
IL36G (100065031): interleukin-36 gamma [K05487]
IL38 (100052532): interleukin-1 family member 10 [K05488]
IL37 (100052470): interleukin-37 isoform X2 [K05485]
LOC106781724 (106781724): interleukin-37 [K05485]
IL18 (100034216): interleukin-18 precursor [K05482]
IL33 (100059908): interleukin-33 isoform X1 [K12967]
IL17A (100034142): interleukin-17A precursor [K05489]
IL17F (100069094): interleukin-17F [K05494]
IL17B (100060593): interleukin-17B isoform X1 [K05490]
IL17C (100050766): interleukin-17C [K05491]
IL25 (111768801): interleukin-25 [K05493]
IL16 (100067252): pro-interleukin-16 isoform X1 [K22628]
IL32 (100065894): interleukin-32 isoform X3 [K22632]
IL34 (100054703): interleukin-34 isoform X2 [K22633]
CSF1 (100146493): macrophage colony-stimulating factor 1 isoform X1 [K05453]
TNF (100033834): tumor necrosis factor [K03156]
LTA (100058321): lymphotoxin-alpha [K05468]
LTB (100058364): lymphotoxin-beta isoform X1 [K03157]
TNFSF14 (100060470): tumor necrosis factor ligand superfamily member 14 [K05477]
FASLG (100052326): tumor necrosis factor ligand superfamily member 6 [K04389]
TNFSF15 (100049906): tumor necrosis factor ligand superfamily member 15 [K05478]
TNFSF10 (100064377): tumor necrosis factor ligand superfamily member 10 [K04721]
EDA (100065499): ectodysplasin-A isoform X1 [K05480]
NGF (100065669): beta-nerve growth factor [K02582]
TNFSF11 (100060254): tumor necrosis factor ligand superfamily member 11 [K05473]
TNFSF12 (100061872): tumor necrosis factor ligand superfamily member 12 [K05474]
CD70 (100065854): CD70 antigen [K05470]
TNFSF8 (100051061): tumor necrosis factor ligand superfamily member 8 [K05471]
CD40LG (100054624): CD40 ligand isoform X1 [K03161]
TNFSF9 (102150292): tumor necrosis factor ligand superfamily member 9 [K05472]
TNFSF4 (100060605): tumor necrosis factor ligand superfamily member 4 isoform X2 [K05469]
TNFSF18 (100060504): tumor necrosis factor ligand superfamily member 18 [K05479]
TNFSF13 (100147233): tumor necrosis factor ligand superfamily member 13 [K05475]
TNFSF13B (100051550): tumor necrosis factor ligand superfamily member 13B [K05476]
TGFB1 (100033900): transforming growth factor beta-1 precursor [K13375]
TGFB2 (100050377): transforming growth factor beta-2 isoform X2 [K13376]
111771316: transforming growth factor beta-2-like isoform X1 [K13376]
TGFB3 (100051765): transforming growth factor beta-3 [K13377]
GDF15 (111769675): growth/differentiation factor 15 [K05504]
GDF2 (100051984): growth/differentiation factor 2 [K05503]
BMP10 (100050890): bone morphogenetic protein 10 [K22670]
INHA (100034077): inhibin alpha chain precursor [K05500]
BMP3 (100060322): bone morphogenetic protein 3 [K05496]
GDF10 (100063615): growth/differentiation factor 10 [K22674]
GDF11 (100058832): growth/differentiation factor 11 [K22679]
MSTN (100033832): growth/differentiation factor 8 precursor [K05497]
INHBA (100034076): inhibin beta A chain precursor [K04667]
INHBB (100067535): inhibin beta B chain [K22687]
GDF1 (111769683): LOW QUALITY PROTEIN: embryonic growth/differentiation factor 1 [K05495]
GDF3 (100061071): growth/differentiation factor 3 [K22672]
NODAL (100072735): nodal homolog [K04666]
GDF9 (100072822): growth/differentiation factor 9 [K22673]
INHBC (100053175): inhibin beta C chain [K22688]
INHBE (100050257): inhibin beta E chain [K22689]
AMH (102148318): muellerian-inhibiting factor precursor [K04665]
BMP2 (100051701): bone morphogenetic protein 2 isoform X1 [K21283]
BMP4 (100034048): bone morphogenetic protein 4 precursor [K04662]
GDF5 (100034228): growth/differentiation factor 5 precursor [K04664]
GDF6 (100059475): growth/differentiation factor 6 [K20012]
GDF7 (100147101): growth/differentiation factor 7 [K20013]
BMP15 (100052461): bone morphogenetic protein 15 [K05498]
BMP5 (100056806): bone morphogenetic protein 5 [K04663]
BMP6 (100033934): bone morphogenetic protein 6 [K16620]
BMP7 (100050299): bone morphogenetic protein 7 precursor [K16621]
BMP8B (102150286): bone morphogenetic protein 8B [K16622]
BMP8A (100068680): bone morphogenetic protein 8B [K16622]
CCR8 (100055409): C-C chemokine receptor type 8 [K04183]
CCR9 (100065535): C-C chemokine receptor type 9 [K04184]
ACKR4 (100146120): atypical chemokine receptor 4 [K04186]
CCR7 (100067673): C-C chemokine receptor type 7 [K04182]
CCR4 (100056549): C-C chemokine receptor type 4 [K04179]
CCR5 (100048935): C-C chemokine receptor type 5 [K04180]
CCR3 (100065437): C-C chemokine receptor type 3 [K04178]
CCR2 (100048936): C-C chemokine receptor type 2 [K04177]
CCR1 (100065466): C-C chemokine receptor type 1 [K04176]
CCR10 (100065946): C-C chemokine receptor type 10 [K04185]
CCR6 (100055159): C-C chemokine receptor type 6 [K04181]
LOC100058291 (100058291): C-X-C chemokine receptor type 2 [K04175]
CXCR2 (100055552): C-X-C chemokine receptor type 2 isoform X1 [K05050]
CXCR3 (100056190): C-X-C chemokine receptor type 3 [K04188]
CXCR5 (111774227): C-X-C chemokine receptor type 5 isoform X1 [K04190]
111774228: C-X-C chemokine receptor type 5 isoform X1 [K04190]
CXCR4 (100050974): C-X-C chemokine receptor type 4 [K04189]
ACKR3 (100057501): atypical chemokine receptor 3 [K04304]
CXCR6 (100630558): C-X-C chemokine receptor type 6 [K04191]
XCR1 (100065485): chemokine XC receptor 1 [K04193]
CX3CR1 (100068350): CX3C chemokine receptor 1 isoform X1 [K04192]
IL2RA (100070292): interleukin-2 receptor subunit alpha precursor [K05068]
IL2RB (100069676): interleukin-2 receptor subunit beta isoform X2 [K05069]
IL2RG (100055911): cytokine receptor common subunit gamma [K05070]
IL4R (791252): interleukin-4 receptor subunit alpha precursor [K05071]
IL7R (100034169): interleukin-7 receptor subunit alpha precursor [K05072]
111769795: interleukin-7 receptor subunit alpha [K05072]
111769802: interleukin-7 receptor subunit alpha [K05072]
IL9R (100066258): interleukin-9 receptor isoform X1 [K05073]
IL15RA (100070311): interleukin-15 receptor subunit alpha isoform X1 [K05074]
IL21R (100066814): interleukin-21 receptor isoform X1 [K05075]
CRLF2 (102150794): cytokine receptor-like factor 2 [K05078]
IL3RA (106781070): granulocyte-macrophage colony-stimulating factor receptor subunit alpha isoform X1 [K04737]
CSF2RB (100054613): cytokine receptor common subunit beta isoform X1 [K04738]
LOC100069576 (100069576): LOW QUALITY PROTEIN: cytokine receptor common subunit beta [K04738]
IL5RA (100060212): interleukin-5 receptor subunit alpha [K05067]
CSF2RA (102148014): granulocyte-macrophage colony-stimulating factor receptor subunit alpha [K05066]
IL13RA1 (100055312): interleukin-13 receptor subunit alpha-1 [K05076]
IL13RA2 (100057673): interleukin-13 receptor subunit alpha-2 isoform X2 [K05077]
EPOR (100057022): erythropoietin receptor isoform X1 [K05079]
GHR (100053020): growth hormone receptor isoform X2 [K05080]
PRLR (100053793): prolactin receptor [K05081]
MPL (100066544): thrombopoietin receptor [K05082]
CSF3R (100069253): granulocyte colony-stimulating factor receptor isoform X5 [K05061]
LEPR (100069504): leptin receptor isoform X1 [K05062]
IL6R (102148787): interleukin-6 receptor subunit alpha isoform X2 [K05055]
IL6ST (100051700): interleukin-6 receptor subunit beta precursor [K05060]
GALT (100068493): galactose-1-phosphate uridylyltransferase isoform X2 [K05056]
IL12RB1 (100146965): interleukin-12 receptor subunit beta-1 isoform X1 [K05063]
IL12RB2 (100053757): interleukin-12 receptor subunit beta-2 isoform X2 [K05064]
IL23R (100053807): interleukin-23 receptor [K05065]
IL27RA (102150342): interleukin-27 receptor subunit alpha [K19598]
IL31RA (100062017): LOW QUALITY PROTEIN: interleukin-31 receptor subunit alpha [K22630]
CNTFR (100146590): ciliary neurotrophic factor receptor subunit alpha [K05059]
LIFR (100066903): leukemia inhibitory factor receptor [K05058]
OSMR (100066819): oncostatin-M-specific receptor subunit beta isoform X4 [K05057]
IL10RA (100071172): interleukin-10 receptor subunit alpha isoform X1 [K05134]
IL10RB (100052549): interleukin-10 receptor subunit beta isoform X1 [K05135]
IL20RA (100073190): LOW QUALITY PROTEIN: interleukin-20 receptor subunit alpha [K05136]
IL20RB (100066346): interleukin-20 receptor subunit beta isoform X1 [K05137]
IL22RA1 (100071510): interleukin-22 receptor subunit alpha-1 [K05138]
IFNLR1 (100057607): LOW QUALITY PROTEIN: interferon lambda receptor 1 [K05140]
IFNAR1 (100063402): interferon alpha/beta receptor 1 [K05130]
IFNAR2 (100052489): interferon alpha/beta receptor 2 isoform X1 [K05131]
IFNGR1 (100073195): interferon gamma receptor 1 [K05132]
IFNGR2 (100063333): interferon gamma receptor 2 [K05133]
IL1R1 (100009699): interleukin-1 receptor type 1 precursor [K04386]
IL1RAP (100068726): interleukin-1 receptor accessory protein isoform X3 [K04723]
IL1R2 (100033831): interleukin-1 receptor type 2 precursor [K04387]
IL36R (100058487): interleukin-1 receptor-like 2 isoform X3 [K05172]
IL18R1 (100058269): interleukin-18 receptor 1 isoform X1 [K05173]
IL18RAP (100050212): interleukin-18 receptor accessory protein isoform X1 [K05174]
IL33R (100058357): interleukin-1 receptor-like 1 [K05171]
IL17RA (100055511): interleukin-17 receptor A isoform X1 [K05164]
IL17RC (100058271): interleukin-17 receptor C isoform X1 [K05166]
IL17RB (100059421): interleukin-17 receptor B isoform X1 [K05165]
IL17RE (100052054): interleukin-17 receptor E isoform X1 [K05168]
CD4 (100052502): T-cell surface glycoprotein CD4 isoform X2 [K06454]
CSF1R (100060422): macrophage colony-stimulating factor 1 receptor precursor [K05090; EC 2.7.10.1]
TNFRSF1A (100059548): tumor necrosis factor receptor superfamily member 1A [K03158]
TNFRSF1B (100055840): tumor necrosis factor receptor superfamily member 1B isoform X3 [K05141]
LTBR (100059650): tumor necrosis factor receptor superfamily member 3 isoform X2 [K03159]
TNFRSF14 (100034069): tumor necrosis factor receptor superfamily member 14 precursor [K05152]
111767395: LOW QUALITY PROTEIN: tumor necrosis factor receptor superfamily member 14-like [K05152]
TNFRSF6B (111770055): tumor necrosis factor receptor superfamily member 6B isoform X1 [K05143]
FAS (100071639): tumor necrosis factor receptor superfamily member 6 isoform X1 [K04390]
TNFRSF25 (100059424): tumor necrosis factor receptor superfamily member 25 isoform X1 [K05160]
TNFRSF10B (100057812): tumor necrosis factor receptor superfamily member 10B isoform X1 [K04722]
102149226: tumor necrosis factor receptor superfamily member 10A [K04722]
102150834: tumor necrosis factor receptor superfamily member 1A isoform X1 [K04722]
TNFRSF21 (100068460): tumor necrosis factor receptor superfamily member 21 [K05157]
EDAR (100060614): tumor necrosis factor receptor superfamily member EDAR isoform X1 [K05162]
EDA2R (100065857): LOW QUALITY PROTEIN: tumor necrosis factor receptor superfamily member 27 [K05163]
NGFR (100069694): tumor necrosis factor receptor superfamily member 16 [K02583]
TNFRSF11B (100065885): tumor necrosis factor receptor superfamily member 11B [K05148]
TNFRSF11A (100056617): tumor necrosis factor receptor superfamily member 11A isoform X1 [K05147]
TNFRSF12A (100146755): tumor necrosis factor receptor superfamily member 12A [K05149]
CD27 (100630357): CD27 antigen isoform X1 [K05144]
TNFRSF8 (100055885): tumor necrosis factor receptor superfamily member 8 isoform X1 [K05145]
CD40 (100034049): tumor necrosis factor receptor superfamily member 5 precursor [K03160]
TNFRSF9 (100058657): tumor necrosis factor receptor superfamily member 9 isoform X1 [K05146]
TNFRSF4 (100066167): tumor necrosis factor receptor superfamily member 4 isoform X1 [K05142]
TNFRSF18 (100066195): tumor necrosis factor receptor superfamily member 18 [K05154]
TNFRSF17 (100055833): tumor necrosis factor receptor superfamily member 17 [K05153]
TNFRSF13B (100051166): tumor necrosis factor receptor superfamily member 13B [K05150]
TNFRSF13C (100070724): tumor necrosis factor receptor superfamily member 13C [K05151]
TNFRSF19 (100057564): tumor necrosis factor receptor superfamily member 19 isoform X1 [K05155]
RELT (100065672): tumor necrosis factor receptor superfamily member 19L [K05156]
RELL2 (100061373): RELT-like protein 2 [K26541]
RELL1 (100064945): RELT-like protein 1 isoform X1 [K26541]
TGFBR1 (100034117): TGF-beta receptor type-1 isoform X1 [K04674; EC 2.7.11.30]
TGFBR2 (100033860): TGF-beta receptor type-2 [K04388; EC 2.7.11.30]
ACVRL1 (100061313): serine/threonine-protein kinase receptor R3 isoform X1 [K13594; EC 2.7.11.30]
ACVR2A (100049823): activin receptor type-2A precursor [K04670; EC 2.7.11.30]
BMPR2 (100067195): bone morphogenetic protein receptor type-2 [K04671; EC 2.7.11.30]
ACVR2B (100053588): activin receptor type-2B isoform X1 [K13596; EC 2.7.11.30]
ACVR1B (100062619): activin receptor type-1B isoform X2 [K13567; EC 2.7.11.30]
ACVR1C (100059573): activin receptor type-1C [K13568; EC 2.7.11.30]
ACVR1 (100050899): activin receptor type-1 isoform X2 [K04675; EC 2.7.11.30]
AMHR2 (100063905): anti-Muellerian hormone type-2 receptor isoform X1 [K04672; EC 2.7.11.30]
BMPR1A (100064367): bone morphogenetic protein receptor type-1A [K04673; EC 2.7.11.30]
BMPR1B (100053554): bone morphogenetic protein receptor type-1B isoform X1 [K13578; EC 2.7.11.30]

The pathway described above: Cytokine-cytokine receptor interaction - Equus caballus (horse)
KEGG pathway ecb04060
Class: Environmental Information Processing > Signaling molecules and interaction

Cytokines are soluble extracellular proteins or glycoproteins that are crucial intercellular regulators and mobilizers of cells engaged in innate as well as adaptive inflammatory host defenses, cell growth, differentiation, cell death, angiogenesis, and development and repair processes aimed at the restoration of homeostasis. Cytokines are released by various cells in the body, usually in response to an activating stimulus, and they induce responses through binding to specific receptors on the cell surface of target cells. Cytokines can be grouped by structure into different families and their receptors can likewise be grouped.

References
Turner MD et al. Cytokines and chemokines: At the crossroads of cell signalling and inflammatory disease. Biochim Biophys Acta 1843:2563-2582 (2014) doi:10.1016/j.bbamcr.2014.05.014
Brocker C et al. Evolutionary divergence and functions of the human interleukin (IL) gene family. Hum Genomics 5:30-55 (2010) doi:10.1186/1479-7364-5-1-30
Akdis M et al. Interleukins (from IL-1 to IL-38), interferons, transforming growth factor beta, and TNF-alpha: Receptors, functions, and roles in diseases. J Allergy Clin Immunol 138:984-1010 (2016) doi:10.1016/j.jaci.2016.06.033
Boulanger MJ and Garcia KC. Shared cytokine signaling receptors: structural insights from the gp130 system. Adv Protein Chem 68:107-46 (2004) doi:10.1016/S0065-3233(04)68004-1
Allan SM et al. Interleukin-1 and neuronal injury. Nat Rev Immunol 5:629-40 (2005) doi:10.1038/nri1664
Lopetuso LR et al. Opposing Functions of Classic and Novel IL-1 Family Members in Gut Health and Disease. Front Immunol 4:181 (2013) doi:10.3389/fimmu.2013.00181
Iwakura Y et al. Functional specialization of interleukin-17 family members. Immunity 34:149-62 (2011) doi:10.1016/j.immuni.2011.02.012
Fischer P and Hilfiker-Kleiner D. Survival pathways in hypertrophy and heart failure: the gp130-STAT3 axis. Basic Res Cardiol 102:279-97 (2007) doi:10.1007/s00395-007-0658-z
Richards CD. The enigmatic cytokine oncostatin m and roles in disease. ISRN Inflamm 2013:512103 (2013) doi:10.1155/2013/512103
Zhang Q et al. Structures and biological functions of IL-31 and IL-31 receptors. Cytokine Growth Factor Rev 19:347-56 (2008) doi:10.1016/j.cytogfr.2008.08.003
Meenhuis A et al. The deubiquitinating enzyme DUB2A enhances CSF3 signalling by attenuating lysosomal routing of the CSF3 receptor. Biochem J 434:343-51 (2011) doi:10.1042/BJ20101628
de Weerd NA and Nguyen T. The interferons and their receptors--distribution and regulation. Immunol Cell Biol 90:483-91 (2012) doi:10.1038/icb.2012.9
Aggarwal BB. Signalling pathways of the TNF superfamily: a double-edged sword. Nat Rev Immunol 3:745-56 (2003) doi:10.1038/nri1184
Ashkenazi A. Targeting death and decoy receptors of the tumour-necrosis factor superfamily. Nat Rev Cancer 2:420-30 (2002) doi:10.1038/nrc821
Seeger P et al. The TGF-beta superfamily in dendritic cell biology. Cytokine Growth Factor Rev 26:647-57 (2015) doi:10.1016/j.cytogfr.2015.06.002
Wakefield LM and Hill CS. Beyond TGFbeta: roles of other TGFbeta superfamily members in cancer. Nat Rev Cancer 13:328-41 (2013) doi:10.1038/nrc3500
Mueller TD and Nickel J. Promiscuity and specificity in BMP receptor activation. FEBS Lett 586:1846-59 (2012) doi:10.1016/j.febslet.2012.02.043
